MapMan bin: Multi-process regulation > calcium-dependent signalling > SnRK2-interacting calcium sensor activities > SCSsister-clade calcium sensor
Species: Eucalyptus grandis
Database: MapMan bin assignment (PLAZA 5.0)
Identifier: 27.7.3.2
Parent bin: Multi-process regulation > calcium-dependent signalling > SnRK2-interacting calcium sensor activities

Genes assigned to this bin (1):
- LOC104415434 (uncharacterized LOC104415434)
